MapMan bin: Chromatin organisation > organelle machinery > plastid nucleoid-associated activities
Species: Brachypodium distachyon
Database: MapMan bin assignment (PLAZA 5.0)
Identifier: 12.6.2
Parent bin: Chromatin organisation > organelle machinery
Child terms with annotated genes: Chromatin organisation > organelle machinery > plastid nucleoid-associated activities > DNA-binding factor (PEND) (1); Chromatin organisation > organelle machinery > plastid nucleoid-associated activities > regulatory protein (TCP34) (1)

Chromatin organisation > organelle machinery > plastid nucleoid-associated activities > DNA-binding factor (PEND) (1):
LOC100838408

Chromatin organisation > organelle machinery > plastid nucleoid-associated activities > regulatory protein (TCP34) (1):
LOC100824440
